Methylglyoxal degradation in Herbaspirillum aquaticum

Class: Secondary metabolite metabolism. Proteins placed by automatic annotation (unreviewed entries).

Sub-pathway: (R)-lactate from methylglyoxal
Step 1 of 2: lactoylglutathione lyase (EC 4.4.1.5). Genes: gloA (CEJ45_07960, A0A225SVE3)
  (R)-S-lactoylglutathione = methylglyoxal + glutathione [RHEA:19069]
Step 2 of 2: hydroxyacylglutathione hydrolase (EC 3.1.2.6). Genes: gloB (CEJ45_09135, A0A225SUQ7)
  an S-(2-hydroxyacyl)glutathione + H2O = a 2-hydroxy carboxylate + glutathione + H(+) [RHEA:21864]
